CTP biosynthesis via de novo pathway in Lachnellula cervina

Class: Pyrimidine metabolism. Proteins placed by automatic annotation (unreviewed entries).

Sub-pathway: CTP from UDP
Step 2 of 2: CTP synthase (glutamine hydrolyzing) (EC 6.3.4.2). Genes: ura7 (LCER1_G005078, A0A7D8YUH6)
  UTP + L-glutamine + ATP + H2O = CTP + L-glutamate + ADP + phosphate + 2 H(+) [RHEA:26426]
